Organism: Physcomitrium patens
Source: MapMan bin assignment (MapMan store resource 542)

Genes assigned to this bin (1):
- pp3c4_23540v3.1

MapMan bin: Nutrient uptake > sulfur assimilation > sulfate assimilation > (phospho)adenosine phosphosulfate reductase (APR)
Identifier: 25.2.1.3
Parent bin: Nutrient uptake > sulfur assimilation > sulfate assimilation
